Bile acid biosynthesis in Promerops cafer

Class: Lipid metabolism. Proteins placed by automatic annotation (unreviewed entries).

Other members. Genes: Cyp7a1 (PROCAF_R03304, A0A7K6XGA9)
